Organism: Rattus norvegicus (translated from human by orthology)

Regulation collected from pathway and interaction resources:
- Abl1 activates [this gene product] [HPRD, PhosphoPoint, SPIKE; PMID 10455176, 20841568]
- Jak2 (Tyrosine-protein kinase JAK2) acts on [this gene product] [HPRD, PhosphoPoint; PMID 10455176]
- Lck acts on [this gene product] [HPRD, PhosphoPoint; PMID 10455176]
- Src (Proto-oncogene tyrosine-protein kinase Src) acts on [this gene product] [HPRD, PhosphoPoint; PMID 10455176]
- Binding partners, no direction known: Gnb1 [Cui2007, Wang]; Inpp5j [Cui2007, Wang]; Plcb1 [Cui2007, Wang]

Target: Tub
Identifier: A0A8I6GM69